Pathway: Phosphotransferase system (PTS) - Collimonas pratensis
KEGG pathway cpra02060
Organism: Collimonas pratensis (Prokaryotes > Bacteria > Betaproteobacteria > Collimonas)
The steps and any description are KEGG's general ones. This genome's genes are matched to them by orthology.
Class: Environmental Information Processing > Membrane transport

The phosphoenolpyruvate (PEP)-dependent phosphotransferase system (PTS) is a major mechanism used by bacteria for uptake of carbohydrates, particularly hexoses, hexitols, and disaccharides, where the source of energy is from PEP. The PTS consists of two general components, enzyme I (EI) and histidine phosphocarrier protein (HPr), and of membrane-bound sugar specific permeases (enzymes II). Each enzyme II (EII) complex consists of one or two hydrophobic integral membrane domains (domains C and D) and two hydrophilic domains (domains A and B). EII complexes may exist as distinct proteins or as a single multidomain protein. The PTS catalyzes the uptake of carbohydrates and their conversion into their respective phosphoesters during transport. There are four successive phosphoryl transfers in the PTS. Initial autophosphorylation of EI, using PEP as a substrate, is followed by transfer of the phosphoryl group from EI to HPr. EIIA catalyzes the self-phosphoryl transfer from HPr after which the phosphoryl group is transferred to histidine or cysteine residues of EIIB. The sugar is transported through the membrane-bound EIIC and is phosphorylated by the appropriate sugar-specific EIIB.

Interactions and regulation (reference wiring, genes placed by orthology):
ptsP activates CPter91_5164 [ptsH] by phosphorylation.
CPter91_5164 [ptsH] activates CPter91_5165 [manXa] by phosphorylation.
CPter91_5165 [manXa] is linked to D-Mannose 6-phosphate (relation type not given).
D-Mannose is linked to CPter91_5165 [manXa] (relation type not given).
Nitrogen is linked to ptsN (relation type not given).

Genes:
ptsP (CPter91_5163): phosphoenolpyruvate-protein phosphotransferase [K08483; EC 2.7.3.9]
CPter91_5164: phosphocarrier, HPr family protein [K02784]
CPter91_5165: PTS system fructose IIA component family protein [K02793; EC 2.7.1.191]
ptsN (CPter91_0732): PTS system, nitrogen regulatory IIA protein [K02806; EC 2.7.1.-]
ptsN (CPter91_4904): PTS system, nitrogen regulatory IIA protein [K02806; EC 2.7.1.-]
